A KEGG organism pathway
Organism: Pediococcus inopinatus (Prokaryotes > Bacteria > Bacilli > Pediococcus)
Projected from a reference pathway through KEGG orthologs, so not all of it need apply to this organism.
Only part of this genome's gene assignments is listed here.

Reactions
* Acetyl-CoA <=> Acetyl phosphate. Acetyl-CoA + Orthophosphate <=> CoA + Acetyl phosphate (R00230, EC 2.3.1.8). Catalysed by phosphate acetyltransferase: PI20285_01045.

Name of this pathway: Taurine and hypotaurine metabolism - Pediococcus inopinatus
KEGG pathway pio00430
Class: Metabolism > Metabolism of other amino acids

Modules complete in this genome
* Phosphate acetyltransferase-acetate kinase pathway, acetyl-CoA => acetate (M00579)
